Heme synthesis in Eubacterium hallii L2 7
Subsystem of AGORA2 Eubacterium hallii L2 7, a genome-scale metabolic model of Eubacterium hallii L2 7, version 2.01. It holds 4 reactions and 4 genes.

1. Coproporphyrinogen Oxidase (O2 Required), EC 1.3.3.3
   Coproporphyrinogen III + 2 proton + O2 → 2 Carbon dioxide + 2 Water + Protoporphyrinogen IX  (cytosol)
   Genes: g.1364.peg.501

2. glutamate-1-semialdehyde aminotransferase, EC 5.4.3.8
   L-Glutamate 1-semialdehyde ⇌ 5-Amino-4-oxopentanoate  (cytosol)
   Genes: g.1364.peg.1999

3. Porphobilinogen Synthase, EC 4.2.1.24
   2 5-Amino-4-oxopentanoate → 2 Water + proton + Porphobilinogen  (cytosol)
   Genes: g.1364.peg.2072

4. Hydroxymethylbilane Synthase, EC 2.5.1.61, 4.3.1.8
   Water + 4 Porphobilinogen → Hydroxymethylbilane + 4 Ammonium  (cytosol)
   Genes: g.1364.peg.1781